# Fatty acid synthase. Dyhydrase Domain (Fatty Acid SyNthase, fasn-1, UniProt P91871)

Organism: Caenorhabditis elegans

## Reactions catalysed
3-Hydroxybutyric acid => But-2-enoic acid
(R)-3-Hydroxyhexanoic acid => trans-Hex-2-enoic acid
(R)-3-Hydroxyoctanoic acid => trans-2-Octenoic acid
(R)-3-Hydroxydecanoic acid => trans-Dec-2-enoic acid
(R)-3-Hydroxydodecanoic acid => trans-Dodec-2-enoic acid
(R)-3-Hydroxy-tetradecanoic acid => trans-Tetra-dec-2-enoic acid
(R)-3-Hydroxy-hexadecanoic acid => Trans-Hexa-dec-2-enoic acid